Protein sumoylation in Trichinella spiralis

Class: Protein modification. Proteins placed by automatic annotation (unreviewed entries).

Other members. Genes: hira (T01_7257, A0A0V1AQQ4)
